Transport, Outer Membrane in Legionella worsleiensis ATCC 49508
Subsystem of EMBL GEMs Legionella worsleiensis ATCC 49508, a genome-scale metabolic model of Legionella worsleiensis ATCC 49508. It holds 22 reactions and 9 genes.
The model file names no subsystems; reactions are grouped by the subsystem or pathway that their identifiers have in BiGG, VMH, KEGG or MetaCyc, so a group may be only a fragment of its pathway.

reaction | equation | compartment | EC | gene rule | PMID
4HBZtex: 4-Hydroxybenzoate transport (extracellular) | 4-Hydroxybenzoate [extracellular space] <=> 4-Hydroxybenzoate [periplasm] | several | - | WP_058493044.1 or WP_058494069.1 | -
ASO4tex: Arsenate transporter (extracellular to periplasm) | Arsenate [extracellular space] <=> Arsenate [periplasm] | several | - | WP_058493044.1 or WP_058494069.1 | -
BZtex: Benzoate transport via diffusion (extracellular to periplasm) | Benzoate [extracellular space] <=> Benzoate [periplasm] | several | - | WP_058493044.1 or WP_058494069.1 | -
DADNtex: Deoxyadenosine transport via diffusion (extracellular to periplasm) | Deoxyadenosine [extracellular space] <=> Deoxyadenosine [periplasm] | several | - | - | -
DDCAtexi: Fatty acid (dodecanoate) transport via facilitated irreversible diffusion (extracellular to periplasm) | Dodecanoate (n-C12:0) [extracellular space] => Dodecanoate (n-C12:0) [periplasm] | several | - | WP_058492724.1 | -
GUAtex: Guanine transport via diffusion (extracellular to periplasm) | Guanine [extracellular space] <=> Guanine [periplasm] | several | - | WP_058493044.1 or WP_058494069.1 | -
HDCAtexi: Hexadecanoate transport via facilitated irreversible diffusion (extracellular to periplasm) | Hexadecanoate (n-C16:0) [extracellular space] => Hexadecanoate (n-C16:0) [periplasm] | several | - | WP_058492724.1 | -
HDCEAtexi: Hexadecenoate transport via facilitated irreversible diffusion (extracellular to periplasm) | Hexadecenoate (n-C16:1) [extracellular space] => Hexadecenoate (n-C16:1) [periplasm] | several | - | WP_058492724.1 | -
HPAtex: 4-hydroxyphenylacetate transport via diffusion (extracellular to periplasm) | 4-Hydroxyphenylacetate [extracellular space] <=> 4-Hydroxyphenylacetate [periplasm] | several | - | WP_058491757.1 | -
IBTtex: Isobutyrate transport via diffusion (extracellular to periplasm) | Isobutyrate [extracellular space] <=> Isobutyrate [periplasm] | several | - | WP_058493044.1 or WP_058494069.1 | -
K2L4Atex: KDO(2)-lipid IV A transport via vector (periplasm to extracellular) | KDO(2)-lipid IV(A) [periplasm] => KDO(2)-lipid IV(A) [extracellular space] | several | - | - | -
OCDCAtexi: Octadecanoate transport via facilitated irreversible diffusion (extracellular to periplasm) | Octadecanoate (n-C18:0) [extracellular space] => Octadecanoate (n-C18:0) [periplasm] | several | - | WP_058492724.1 | -
OCDCEAtexi: Octadecenoate (n-C18:1) transport via facilitated irreversible diffusion (extracellular to periplasm) | Octadecenoate (n-C18:1) [extracellular space] => Octadecenoate (n-C18:1) [periplasm] | several | - | WP_058492724.1 | -
OXFOtex: Oxalate:Formate antiporter (extracellular to periplasm) | Oxalate [extracellular space] <=> Oxalate [periplasm] | several | - | WP_058493044.1 or WP_058494069.1 | -
SALCHS4FEtonex: Salmochelin S4 Fe III transport via ton system extracellular | H+ [periplasm] + Salmochelin-S4-Fe-III [extracellular space] => H+ [cytosol] + Salmochelin-S4-Fe-III [periplasm] | several | - | - | -
TOLtex: Toluene  outer membrane porin transport | Toluene [extracellular space] <=> Toluene [periplasm] | several | - | WP_058493044.1 or WP_058494069.1 | -
TTDCAtexi: Tetradecanoate transport via facilitated irreversible diffusion (extracellular to periplasm) | Tetradecanoate (n-C14:0) [extracellular space] => Tetradecanoate (n-C14:0) [periplasm] | several | - | WP_058492724.1 | -
TTDCEAtexi: Tetradecenoate transport via facilitated irreversible diffusion (extracellular to periplasm) | Tetradecenoate (n-C14:1) [extracellular space] => Tetradecenoate (n-C14:1) [periplasm] | several | - | WP_058492724.1 | -
NOVBCNtex: Novobiocin transport via diffusion (extracellular to periplasm) | Novobiocin [extracellular space] <=> Novobiocin [periplasm] | several | - | none (spontaneous) | -
NOVBCNtpp: Novobiocin transport via TolC system | H+ [periplasm] + Novobiocin [periplasm] => H+ [cytosol] + Novobiocin [extracellular space] | several | - | (WP_058491627.1 and WP_058493548.1 and WP_058493983.1) or (WP_058491627.1 and WP_058493954.1 and WP_058493983.1) or (WP_058491627.1 and WP_058493954.1 and WP_058493996.1) | -
RFAMPtex: Rifampin transport via diffusion (extracellular to periplasm) | Rifampin [extracellular space] <=> Rifampin [periplasm] | several | - | none (spontaneous) | -
RFAMPtpp: Rifampin transport via TolC system | H+ [periplasm] + Rifampin [periplasm] => H+ [cytosol] + Rifampin [extracellular space] | several | - | (WP_058491627.1 and WP_058493548.1 and WP_058493983.1) or (WP_058491627.1 and WP_058493954.1 and WP_058493983.1) or (WP_058491627.1 and WP_058493954.1 and WP_058493996.1) | -

Genes: WP_058493044.1, WP_058494069.1, WP_058492724.1, WP_058491757.1, WP_058491627.1, WP_058493548.1, WP_058493983.1, WP_058493954.1, WP_058493996.1